# Citrate cycle (TCA cycle) - Methylobacterium oryzae
KEGG pathway mor00020
Organism: Methylobacterium oryzae (Prokaryotes > Bacteria > Alphaproteobacteria > Methylobacterium)
Projected from a reference pathway through KEGG orthologs, so not all of it need apply to this organism.
Class: Metabolism > Carbohydrate metabolism

The citrate cycle (TCA cycle, Krebs cycle) is an important aerobic pathway for the final steps of the oxidation of carbohydrates and fatty acids. The cycle starts with acetyl-CoA, the activated form of acetate, derived from glycolysis and pyruvate oxidation for carbohydrates and from beta oxidation of fatty acids. The two-carbon acetyl group in acetyl-CoA is transferred to the four-carbon compound of oxaloacetate to form the six-carbon compound of citrate. In a series of reactions two carbons in citrate are oxidized to CO2 and the reaction pathway supplies NADH for use in the oxidative phosphorylation and other metabolic processes. The pathway also supplies important precursor metabolites including 2-oxoglutarate. At the end of the cycle the remaining four-carbon part is transformed back to oxaloacetate. According to the genome sequence data, many organisms seem to lack genes for the full cycle, but contain genes for specific segments.

[Citrate cycle (TCA cycle, Krebs cycle) (module M00009, complete in this genome)]
Step 1: Acetyl-CoA + Oxaloacetate <=> Citrate. Citrate + CoA <=> Acetyl-CoA + H2O + Oxaloacetate (R00351, EC 2.3.3.1). Catalysed by citrate synthase: gltA (MOC_2415).
Step 2: Citrate <=> Isocitrate. Citrate <=> cis-Aconitate + H2O (R01325, EC 4.2.1.3). Catalysed by aconitate hydratase: MOC_0591, acnA (MOC_4102). Then: Isocitrate <=> cis-Aconitate + H2O (R01900, EC 4.2.1.3). Catalysed by aconitate hydratase: MOC_0591, acnA. Alternatively: Citrate <=> Isocitrate (R01324, EC 4.2.1.3). Catalysed by aconitate hydratase: MOC_0591, acnA.
Step 3: Isocitrate => 2-Oxoglutarate. Isocitrate + NADP+ <=> Oxalosuccinate + NADPH + H+ (R01899, EC 1.1.1.42). Catalysed by isocitrate dehydrogenase: MOC_6269. Then: Oxalosuccinate <=> 2-Oxoglutarate + CO2 (R00268, EC 1.1.1.42). Catalysed by isocitrate dehydrogenase: MOC_6269. Alternatively: Isocitrate + NADP+ <=> 2-Oxoglutarate + CO2 + NADPH + H+ (R00267, EC 1.1.1.42). Catalysed by isocitrate dehydrogenase: MOC_6269.
Step 4: 2-Oxoglutarate + Enzyme N6-(lipoyl)lysine => [Dihydrolipoyllysine-residue succinyltransferase] S-succinyldihydrolipoyllysine. 2-Oxoglutarate + Thiamin diphosphate <=> 3-Carboxy-1-hydroxypropyl-ThPP + CO2 (R00621, EC 1.2.4.2). Catalysed by 2-oxoglutarate dehydrogenase E1 component: sucA (MOC_1136). Then: 3-Carboxy-1-hydroxypropyl-ThPP + Enzyme N6-(lipoyl)lysine <=> [Dihydrolipoyllysine-residue succinyltransferase] S-succinyldihydrolipoyllysine + Thiamin diphosphate (R03316, EC 1.2.4.2). Catalysed by 2-oxoglutarate dehydrogenase E1 component: sucA. Alternatively: 2-Oxoglutarate + Enzyme N6-(lipoyl)lysine <=> [Dihydrolipoyllysine-residue succinyltransferase] S-succinyldihydrolipoyllysine + CO2 (R01700, EC 1.2.4.2). Catalysed by 2-oxoglutarate dehydrogenase E1 component: sucA.
Step 5: [Dihydrolipoyllysine-residue succinyltransferase] S-succinyldihydrolipoyllysine <=> Succinyl-CoA + Enzyme N6-(dihydrolipoyl)lysine. Succinyl-CoA + Enzyme N6-(dihydrolipoyl)lysine <=> CoA + [Dihydrolipoyllysine-residue succinyltransferase] S-succinyldihydrolipoyllysine (R02570, EC 2.3.1.61). Catalysed by 2-oxoglutarate dehydrogenase E2 component (dihydrolipoamide succinyltransferase): sucB (MOC_1138).
Step 6: Enzyme N6-(dihydrolipoyl)lysine <=> Enzyme N6-(lipoyl)lysine. Enzyme N6-(dihydrolipoyl)lysine + NAD+ <=> Enzyme N6-(lipoyl)lysine + NADH + H+ (R07618, EC 1.8.1.4). Catalysed by dihydrolipoyl dehydrogenase: MOC_6193, lpdA (MOC_1210), MOC_1140, MOC_4250.
Step 7: Succinyl-CoA <=> Succinate. ATP + Succinate + CoA <=> ADP + Orthophosphate + Succinyl-CoA (R00405, EC 6.2.1.5). Catalysed by succinyl-CoA synthetase alpha subunit: MOC_1135; succinyl-CoA synthetase beta subunit: MOC_1134.
Step 8: Succinate <=> Fumarate. Quinone + Succinate <=> Hydroquinone + Fumarate (R02164, EC 1.3.5.1). Catalysed by succinate dehydrogenase flavoprotein subunit: sdhA (MOC_0615); succinate dehydrogenase iron-sulfur subunit: MOC_0616; succinate dehydrogenase cytochrome b subunit: sdhC (MOC_0613); succinate dehydrogenase membrane anchor subunit: sdhD (MOC_0614).
Step 9: Fumarate <=> (S)-Malate. (S)-Malate <=> Fumarate + H2O (R01082, EC 4.2.1.2). Catalysed by fumarate hydratase, class II: fumC (MOC_5179), MOC_5564.
Step 10: (S)-Malate => Oxaloacetate. (S)-Malate + NAD+ <=> Oxaloacetate + NADH + H+ (R00342, EC 1.1.1.37). Catalysed by malate dehydrogenase: mdh (MOC_1133). Alternatively: (S)-Malate + Quinone <=> Oxaloacetate + Hydroquinone (R00361, EC 1.1.5.4). Catalysed by malate dehydrogenase (quinone): MOC_5561, mqo (MOC_0336).

[Pyruvate oxidation, pyruvate => acetyl-CoA (module M00307, complete in this genome)]
Step 1: Pyruvate + Thiamin diphosphate => 2-(alpha-Hydroxyethyl)thiamine diphosphate. Pyruvate + Thiamin diphosphate <=> 2-(alpha-Hydroxyethyl)thiamine diphosphate + CO2 (R00014, EC 1.2.4.1). Catalysed by pyruvate dehydrogenase E1 component subunit alpha: pdhA (MOC_1205); pyruvate dehydrogenase E1 component subunit beta: MOC_1206; pyruvate dehydrogenase E1 component: aceE (MOC_6195).
Step 2: 2-(alpha-Hydroxyethyl)thiamine diphosphate + Enzyme N6-(lipoyl)lysine <=> [Dihydrolipoyllysine-residue acetyltransferase] S-acetyldihydrolipoyllysine + Thiamin diphosphate (R03270, EC 1.2.4.1). Catalysed by pyruvate dehydrogenase E1 component subunit alpha: pdhA; pyruvate dehydrogenase E1 component subunit beta: MOC_1206; pyruvate dehydrogenase E1 component: aceE.
Step 3: [Dihydrolipoyllysine-residue acetyltransferase] S-acetyldihydrolipoyllysine <=> Acetyl-CoA + Enzyme N6-(dihydrolipoyl)lysine. Acetyl-CoA + Enzyme N6-(dihydrolipoyl)lysine <=> CoA + [Dihydrolipoyllysine-residue acetyltransferase] S-acetyldihydrolipoyllysine (R02569, EC 2.3.1.12). Catalysed by pyruvate dehydrogenase E2 component (dihydrolipoyllysine-residue acetyltransferase): MOC_6194, MOC_1209.
Alternative to steps 1-3: Pyruvate => Acetyl-CoA. Pyruvate + CoA + NAD+ <=> Acetyl-CoA + CO2 + NADH + H+ (R00209, EC 1.2.1.104). Catalysed by pyruvate dehydrogenase E1 component subunit alpha: pdhA; pyruvate dehydrogenase E1 component subunit beta: MOC_1206; pyruvate dehydrogenase E1 component: aceE; dihydrolipoyl dehydrogenase: MOC_6193, lpdA, MOC_1140, MOC_4250; pyruvate dehydrogenase E2 component (dihydrolipoyllysine-residue acetyltransferase): MOC_6194, MOC_1209.
Step 4: Enzyme N6-(dihydrolipoyl)lysine <=> Enzyme N6-(lipoyl)lysine. Reaction R07618 (MOC_6193, lpdA, MOC_1140, MOC_4250), as in step 6 of module M00009.

[Further reactions]
Oxaloacetate => Phosphoenolpyruvate. ATP + Oxaloacetate <=> ADP + Phosphoenolpyruvate + CO2 (R00341, EC 4.1.1.49). Catalysed by phosphoenolpyruvate carboxykinase (ATP): pckA (MOC_3527).

[Compounds on the reference map, across all species]
Pyruvate; Acetyl-CoA; 2-Oxoglutarate; Oxaloacetate; Succinate; Thiamin diphosphate; Phosphoenolpyruvate; Succinyl-CoA; Fumarate; (S)-Malate; Citrate; Isocitrate; cis-Aconitate; 2-(alpha-Hydroxyethyl)thiamine diphosphate; Oxalosuccinate; 3-Carboxy-1-hydroxypropyl-ThPP; Enzyme N6-(lipoyl)lysine; Enzyme N6-(dihydrolipoyl)lysine; [Dihydrolipoyllysine-residue succinyltransferase] S-succinyldihydrolipoyllysine; [Dihydrolipoyllysine-residue acetyltransferase] S-acetyldihydrolipoyllysine

[Modules complete in this genome]
Citrate cycle, first carbon oxidation, oxaloacetate => 2-oxoglutarate (M00010)
Citrate cycle, second carbon oxidation, 2-oxoglutarate => oxaloacetate (M00011)
Gluconeogenesis, oxaloacetate => fructose-6P (M00003)
Citrate cycle (TCA cycle, Krebs cycle) (M00009)
Pyruvate oxidation, pyruvate => acetyl-CoA (M00307)

[Related pathways]
Glycolysis / Gluconeogenesis; Ascorbate and aldarate metabolism; Fatty acid biosynthesis; Fatty acid degradation; Oxidative phosphorylation; Arginine biosynthesis; Alanine, aspartate and glutamate metabolism; Valine, leucine and isoleucine degradation; Tyrosine metabolism; D-Amino acid metabolism; Glyoxylate and dicarboxylate metabolism
